Thiamine diphosphate biosynthesis in Pandoraea communis

Class: Cofactor biosynthesis. Proteins placed by automatic annotation (unreviewed entries).

Sub-pathway: thiamine diphosphate from thiamine phosphate
Step 1 of 1: thiamine-phosphate kinase (EC 2.7.4.16). Genes: thiL (PCO31111_03101, A0A5E4W8B1)
  thiamine phosphate + ATP = thiamine diphosphate + ADP [RHEA:15913]

Not placed at a step:
Member: phosphomethylpyrimidine synthase (EC 4.1.99.17). Genes: thiC (PCO31111_01549, A0A5E4TQN0)
  5-amino-1-(5-phospho-beta-D-ribosyl)imidazole + S-adenosyl-L-methionine = 4-amino-2-methyl-5-(phosphooxymethyl)pyrimidine + CO + 5'-deoxyadenosine + formate + L-methionine + 3 H(+) [RHEA:24840]
Member: thiazole synthase (EC 2.8.1.10). Genes: thiG (PCO31111_04076, A0A5E4XS61)
  [ThiS sulfur-carrier protein]-C-terminal-Gly-aminoethanethioate + 2-iminoacetate + 1-deoxy-D-xylulose 5-phosphate = [ThiS sulfur-carrier protein]-C-terminal Gly-Gly + 2-[(2R,5Z)-2-carboxy-4-methylthiazol-5(2H)-ylidene]ethyl phosphate + 2 H2O + H(+) [RHEA:26297]
Other members. Genes: PCO31111_02997 (A0A5E4W2M7), PCO31111_03561 (A0A5E4WW62)
